Pyridoxine 5'-phosphate biosynthesis in Malonomonas rubra DSM 5091

Class: Cofactor biosynthesis. Proteins placed by automatic annotation (unreviewed entries).

Sub-pathway: pyridoxine 5'-phosphate from D-erythrose 4-phosphate
Step 3 of 5: phosphoserine transaminase (EC 2.6.1.52). Genes: serC (SAMN02745165_02904, A0A1M6L7H0)
  4-(phosphooxy)-L-threonine + 2-oxoglutarate = (R)-3-hydroxy-2-oxo-4-phosphooxybutanoate + L-glutamate [RHEA:16573]
  O-phospho-L-serine + 2-oxoglutarate = 3-phosphooxypyruvate + L-glutamate [RHEA:14329]
Step 4 of 5: 4-hydroxythreonine-4-phosphate dehydrogenase (EC 1.1.1.262). Genes: pdxA (SAMN02745165_02230, A0A1M6ISN1)
  4-(phosphooxy)-L-threonine + NAD(+) = 3-amino-2-oxopropyl phosphate + CO2 + NADH [RHEA:32275]
Step 5 of 5: pyridoxine 5'-phosphate synthase (EC 2.6.99.2). Genes: pdxJ (SAMN02745165_01113, A0A1M6F119)
  3-amino-2-oxopropyl phosphate + 1-deoxy-D-xylulose 5-phosphate = pyridoxine 5'-phosphate + phosphate + 2 H2O + H(+) [RHEA:15265]
